One subsystem of KBase model GCF_000328565.1, a genome-scale metabolic model of Mycobacterium sp. JS623: 3 reactions and 3 genes.
The model file names no subsystems; reactions are grouped by the subsystem or pathway that their identifiers have in BiGG, VMH, KEGG or MetaCyc, so a group may be only a fragment of its pathway.

- NADH + O2 + 2 H+ + 3-Methylsalicylate → H2O + NAD + CO2 + 3-Methylcatechol in the cytosol. salicylate,NADH:oxygen oxidoreductase (1-hydroxylating,decarboxylating) (EC 1.14.13.1), encoded by MYCSM_RS13170 and MYCSM_RS03020 and MYCSM_RS08850.
- NADH + O2 + 2 H+ + m-Cresotic acid → H2O + NAD + CO2 + 4-Methylcatechol in the cytosol. salicylate,NADH:oxygen oxidoreductase (1-hydroxylating,decarboxylating) (EC 1.14.13.1), encoded by MYCSM_RS13170 and MYCSM_RS03020 and MYCSM_RS08850.
- NADH + O2 + 2 H+ + 4-Hydroxymethylsalicylate → H2O + NAD + CO2 + 4-Hydroxymethylcatechol in the cytosol. salicylate,NADH:oxygen oxidoreductase (1-hydroxylating,decarboxylating) (EC 1.14.13.1), encoded by MYCSM_RS13170 and MYCSM_RS03020 and MYCSM_RS08850.

Subsystem: Naphthalene degradation